Organism: Lupinus albus
Source: MapMan bin assignment (PLAZA 5.0)

Genes assigned to this bin (2):
- Lalb_Chr02g0144601
- Lalb_Chr21g0307831

MapMan bin: Protein homeostasis > protein quality control > ER Quality Control (ERQC) machinery > BiP chaperone system > co-chaperone (ERdj7)
Identifier: 19.1.1.2.4
Parent bin: Protein homeostasis > protein quality control > ER Quality Control (ERQC) machinery > BiP chaperone system
